Pathway: Riboflavin metabolism - Streptomyces griseus
KEGG pathway sgr00740
Organism: Streptomyces griseus (Prokaryotes > Bacteria > Actinomycetota > Streptomyces)
Genes are placed on KEGG's reference pathway by orthology. The organism may not use every step.
Class: Metabolism > Metabolism of cofactors and vitamins

Riboflavin biosynthesis, plants and bacteria, GTP => riboflavin/FMN/FAD (module M00125, complete in this genome):
Step 1: GTP => 2,5-Diamino-6-(5-phospho-D-ribosylamino)pyrimidin-4(3H)-one. GTP + 4 H2O <=> Formate + 2,5-Diamino-6-(5-phospho-D-ribosylamino)pyrimidin-4(3H)-one + 2 Orthophosphate (R00425, EC 3.5.4.25). Catalysed by 3,4-dihydroxy 2-butanone 4-phosphate synthase / GTP cyclohydrolase II: SGR_6092.
Step 2: 2,5-Diamino-6-(5-phospho-D-ribosylamino)pyrimidin-4(3H)-one => 5-Amino-6-(5'-phosphoribosylamino)uracil. 2,5-Diamino-6-(5-phospho-D-ribosylamino)pyrimidin-4(3H)-one + H2O <=> 5-Amino-6-(5'-phosphoribosylamino)uracil + Ammonia (R03459, EC 3.5.4.26). Catalysed by diaminohydroxyphosphoribosylaminopyrimidine deaminase / 5-amino-6-(5-phosphoribosylamino)uracil reductase: SGR_6089.
Step 3: 5-Amino-6-(5'-phosphoribosylamino)uracil => 5-Amino-6-(5'-phospho-D-ribitylamino)uracil. 5-Amino-6-(5'-phospho-D-ribitylamino)uracil + NADP+ <=> 5-Amino-6-(5'-phosphoribosylamino)uracil + NADPH + H+ (R03458, EC 1.1.1.193). Catalysed by diaminohydroxyphosphoribosylaminopyrimidine deaminase / 5-amino-6-(5-phosphoribosylamino)uracil reductase: SGR_6089.
Step 4: 5-Amino-6-(5'-phospho-D-ribitylamino)uracil => 5-Amino-6-(1-D-ribitylamino)uracil. 5-Amino-6-(5'-phospho-D-ribitylamino)uracil + H2O <=> 5-Amino-6-(1-D-ribitylamino)uracil + Orthophosphate (R07280, EC 3.1.3.104). Catalysed by FMN hydrolase / 5-amino-6-(5-phospho-D-ribitylamino)uracil phosphatase: SGR_4234.
Step 5: New starting compound: D-Ribulose 5-phosphate => L-3,4-Dihydroxybutan-2-one 4-phosphate. D-Ribulose 5-phosphate <=> L-3,4-Dihydroxybutan-2-one 4-phosphate + Formate (R07281, EC 4.1.99.12). Catalysed by 3,4-dihydroxy 2-butanone 4-phosphate synthase / GTP cyclohydrolase II: SGR_6092.
Step 6: 5-Amino-6-(1-D-ribitylamino)uracil + L-3,4-Dihydroxybutan-2-one 4-phosphate => 6,7-Dimethyl-8-(D-ribityl)lumazine. 5-Amino-6-(1-D-ribitylamino)uracil + L-3,4-Dihydroxybutan-2-one 4-phosphate <=> 6,7-Dimethyl-8-(D-ribityl)lumazine + 2 H2O + Orthophosphate (R04457, EC 2.5.1.78). Catalysed by 6,7-dimethyl-8-ribityllumazine synthase: SGR_6093.
Step 7: 6,7-Dimethyl-8-(D-ribityl)lumazine => Riboflavin. 2 6,7-Dimethyl-8-(D-ribityl)lumazine <=> Riboflavin + 5-Amino-6-(1-D-ribitylamino)uracil (R00066, EC 2.5.1.9). Catalysed by riboflavin synthase: SGR_6090.
Step 8: Riboflavin => FMN. ATP + Riboflavin <=> ADP + FMN (R00549, EC 2.7.1.26). Catalysed by riboflavin kinase / FMN adenylyltransferase: SGR_1806.
Step 9: FMN => FAD. ATP + FMN <=> Diphosphate + FAD (R00161, EC 2.7.7.2). Catalysed by riboflavin kinase / FMN adenylyltransferase: SGR_1806.

Further reactions:
  FMN => Riboflavin. FMN + H2O <=> Riboflavin + Orthophosphate (R00548, EC 3.1.3.102). Catalysed by FMN hydrolase / 5-amino-6-(5-phospho-D-ribitylamino)uracil phosphatase: SGR_4234.
  Dimethylallyl phosphate + Reduced FMN => Prenylated FMNH2. Dimethylallyl phosphate + Reduced FMN <=> Prenylated FMNH2 + Orthophosphate (R11225, EC 2.5.1.129). Catalysed by flavin prenyltransferase: SGR_4204.
  FMN => Reduced FMN. Reduced FMN + NADP+ <=> FMN + NADPH + H+ (R05706, EC 1.5.1.38). Catalysed by FMN reductase: SGR_3807.

Modules complete in this genome:
  Riboflavin biosynthesis, plants and bacteria, GTP => riboflavin/FMN/FAD (M00125)
